Tricarboxylic acid cycle in Eubacterium callanderi

Class: Carbohydrate metabolism. Proteins placed by automatic annotation (unreviewed entries).

Sub-pathway: isocitrate from oxaloacetate
Step 1 of 2: citrate synthase (unknown stereospecificity) (EC 2.3.3.16); citrate (Si)-synthase (EC 2.3.3.1). Genes: ELI_2243 (E3GMV4)
  oxaloacetate + acetyl-CoA + H2O = citrate + CoA + H(+) [RHEA:16845]

Not placed at a step:
Other members. Genes: ELI_3864 (E3GGK6)
